Organism: Actinokineospora iranica. Proteins placed by automatic annotation (unreviewed entries).

Sub-pathway: D-glyceraldehyde 3-phosphate and beta-D-fructose 6-phosphate from D-ribose 5-phosphate and D-xylulose 5-phosphate (non-oxidative stage)
Step 2 of 3: transaldolase (EC 2.2.1.2). Genes: tal (SAMN05216174_101300, A0A1G6J989)
  D-sedoheptulose 7-phosphate + D-glyceraldehyde 3-phosphate = D-erythrose 4-phosphate + beta-D-fructose 6-phosphate [RHEA:17053]

Sub-pathway: D-ribulose 5-phosphate from D-glucose 6-phosphate (oxidative stage)
Step 1 of 3: glucose-6-phosphate dehydrogenase (NADP(+)) (EC 1.1.1.49); glucose-6-phosphate dehydrogenase [NAD(P)(+)] (EC 1.1.1.363). Genes: zwf (SAMN05216174_101302, A0A1G6JAH8), zwf (SAMN05216174_12177, A0A1G6YG73)
  D-glucose 6-phosphate + NADP(+) = 6-phospho-D-glucono-1,5-lactone + NADPH + H(+) [RHEA:15841]
Step 2 of 3: 6-phosphogluconolactonase (EC 3.1.1.31). Genes: pgl (SAMN05216174_101304, A0A1G6J9Z4)
  6-phospho-D-glucono-1,5-lactone + H2O = 6-phospho-D-gluconate + H(+) [RHEA:12556]

Pathway: pentose phosphate pathway (carbohydrate degradation) in Actinokineospora iranica.
